# Glyoxylate and dicarboxylate metabolism - Citricoccus sp. SGAir0253
KEGG pathway cig00630
Organism: Citricoccus sp. SGAir0253 (Prokaryotes > Bacteria > Actinomycetota > Citricoccus)
The steps and any description are KEGG's general ones. This genome's genes are matched to them by orthology.
Class: Metabolism > Carbohydrate metabolism

Glyoxylate cycle (module M00012, partly present):
1. Acetyl-CoA + Oxaloacetate <=> Citrate. Citrate + CoA <=> Acetyl-CoA + H2O + Oxaloacetate (R00351, EC 2.3.3.1). Catalysed by citrate synthase: E7744_05365.
2. Citrate <=> cis-Aconitate. Citrate <=> cis-Aconitate + H2O (R01325, EC 4.2.1.3). Catalysed by aconitate hydratase: acnA (E7744_06565).
3. cis-Aconitate <=> Isocitrate. Isocitrate <=> cis-Aconitate + H2O (R01900, EC 4.2.1.3). Catalysed by aconitate hydratase: acnA.
4. Isocitrate => Glyoxylate. Isocitrate <=> Succinate + Glyoxylate (R00479, EC 4.1.3.1). Catalysed by isocitrate/methylisocitrate lyase: aceA (E7744_13335).
5. Acetyl-CoA + Glyoxylate <=> (S)-Malate. (S)-Malate + CoA <=> Acetyl-CoA + H2O + Glyoxylate (R00472, EC 2.3.3.9). Catalysed by malate synthase: E7744_13340.
6. (S)-Malate <=> Oxaloacetate. Reaction R00342. No gene is listed for this step.

Further reactions:
* Acetyl-CoA => Acetoacetyl-CoA. 2 Acetyl-CoA <=> CoA + Acetoacetyl-CoA (R00238, EC 2.3.1.9). Catalysed by acetyl-CoA C-acetyltransferase: E7744_06085.
* Propanoyl-CoA => (S)-Methylmalonyl-CoA. ATP + Propanoyl-CoA + HCO3- <=> ADP + Orthophosphate + (S)-Methylmalonyl-CoA (R01859, EC 6.4.1.3). Catalysed by acetyl-CoA/propionyl-CoA/long-chain acyl-CoA carboxylase, biotin carboxylase, biotin carboxyl carrier protein: E7744_10885; propionyl-CoA/long-chain acyl-CoA carboxylase carboxyl transferase subunit: E7744_10865.
* Hydrogen peroxide => Oxygen. 2 Hydrogen peroxide <=> Oxygen + 2 H2O (R00009, EC 1.11.1.6). Catalysed by catalase: E7744_11545.
* Glycine => L-Serine. 5,10-Methylenetetrahydrofolate + Glycine + H2O <=> Tetrahydrofolate + L-Serine (R00945, EC 2.1.2.1). Catalysed by glycine hydroxymethyltransferase: E7744_08730, E7744_11530, E7744_12805.
* Glycine => Ammonia. Glycine + Tetrahydrofolate + NAD+ <=> 5,10-Methylenetetrahydrofolate + Ammonia + CO2 + NADH + H+ (R01221, EC 1.4.1.27). Catalysed by dihydrolipoyl dehydrogenase: lpdA (E7744_06410); glycine cleavage system H protein: gcvH (E7744_08725).
* 2-Oxoglutarate + Glyoxylate => 2-Hydroxy-3-oxoadipate. 2-Hydroxy-3-oxoadipate + CO2 <=> 2-Oxoglutarate + Glyoxylate (R00474, EC 2.2.1.5). Catalysed by multifunctional 2-oxoglutarate metabolism enzyme: E7744_09960.
* L-Glutamate => L-Glutamine. ATP + L-Glutamate + Ammonia <=> ADP + Orthophosphate + L-Glutamine (R00253, EC 6.3.1.2). Catalysed by glutamine synthetase: glnA (E7744_06355), glnA (E7744_06370).
* Acetate => Acetyl-CoA. ATP + Acetate + CoA <=> AMP + Diphosphate + Acetyl-CoA (R00235, EC 6.2.1.1). Catalysed by acetyl-CoA synthetase: E7744_03255, E7744_13640.
